Organism: Tripterygium wilfordii
Source: MapMan bin assignment (PLAZA 5.0)

3-deoxy-D-arabino-heptulosonate 7-phosphate (DAHP) synthase (3):
TWI36G1122, TWI12G0991, TWI59G1093

3-dehydroquinate synthase (2):
TWI09G1579, TWI53G1960

3-dehydroquinate dehydratase and dehydrogenase (2):
TWI12G1436, TWI73G0800

Kinase (3):
TWI32G0553, TWI74G1314, TWI53G1219

3-phosphate (EPSP) synthase (2):
TWI14G0817 TWI59G0119

Chorismate synthase (2):
TWI74G0111 TWI74G0263

MapMan bin: Amino acid metabolism > biosynthesis > shikimate family > shikimate pathway
Identifier: 4.1.5.1
Parent bin: Amino acid metabolism > biosynthesis > shikimate family
Child terms with annotated genes: Amino acid metabolism > biosynthesis > shikimate family > shikimate pathway > 3-deoxy-D-arabino-heptulosonate 7-phosphate (DAHP) synthase (3); Amino acid metabolism > biosynthesis > shikimate family > shikimate pathway > 3-dehydroquinate synthase (2); Amino acid metabolism > biosynthesis > shikimate family > shikimate pathway > 3-dehydroquinate dehydratase and shikimate dehydrogenase (2); Amino acid metabolism > biosynthesis > shikimate family > shikimate pathway > shikimate kinase (3); Amino acid metabolism > biosynthesis > shikimate family > shikimate pathway > 5-enolpyruvyl-shikimate 3-phosphate (EPSP) synthase (2); Amino acid metabolism > biosynthesis > shikimate family > shikimate pathway > chorismate synthase (2)
